Pathway: Pantothenate and CoA biosynthesis - Anaplasma marginale Florida
KEGG pathway amf00770
Organism: Anaplasma marginale Florida (Prokaryotes > Bacteria > Alphaproteobacteria > Anaplasma)
The steps and any description are KEGG's general ones. This genome's genes are matched to them by orthology.
Class: Metabolism > Metabolism of cofactors and vitamins

Coenzyme A biosynthesis, pantothenate => CoA (module M00120, partly present)
Step 1: Pantothenate => D-4'-Phosphopantothenate. ATP + Pantothenate <=> ADP + D-4'-Phosphopantothenate (R03018, EC 2.7.1.33). Catalysed by type III pantothenate kinase: AMF_201.
Step 2: D-4'-Phosphopantothenate => (R)-4'-Phosphopantothenoyl-L-cysteine. CTP + D-4'-Phosphopantothenate + L-Cysteine <=> CMP + Diphosphate + (R)-4'-Phosphopantothenoyl-L-cysteine (R04231, EC 6.3.2.5). Catalysed by phosphopantothenate---cysteine ligase (CTP): dfp (AMF_719).
Step 3: (R)-4'-Phosphopantothenoyl-L-cysteine => Pantetheine 4'-phosphate. Reaction R03269. No gene is listed for this step.
Step 4: Pantetheine 4'-phosphate <=> Dephospho-CoA. ATP + Pantetheine 4'-phosphate <=> Diphosphate + Dephospho-CoA (R03035, EC 2.7.7.3). Catalysed by pantetheine-phosphate adenylyltransferase: coaD (AMF_379).
Step 5: Dephospho-CoA => CoA. ATP + Dephospho-CoA <=> ADP + CoA (R00130, EC 2.7.1.24). Catalysed by dephospho-CoA kinase: coaE (AMF_321).

Further reactions
  3-Methyl-2-oxobutanoic acid => 2-Dehydropantoate. 5,10-Methylenetetrahydrofolate + 3-Methyl-2-oxobutanoic acid + H2O <=> Tetrahydrofolate + 2-Dehydropantoate (R01226, EC 2.1.2.11). Catalysed by 3-methyl-2-oxobutanoate hydroxymethyltransferase: panB (AMF_104).
  (R)-Pantoate + beta-Alanine => Pantothenate. ATP + (R)-Pantoate + beta-Alanine <=> AMP + Diphosphate + Pantothenate (R02473, EC 6.3.2.1). Catalysed by pantoate--beta-alanine ligase: panC (AMF_823).
  CoA + Apo-[acyl-carrier protein] => Acyl-carrier protein + Adenosine 3',5'-bisphosphate. CoA + Apo-[acyl-carrier protein] <=> Adenosine 3',5'-bisphosphate + Acyl-carrier protein (R01625, EC 2.7.8.7). Catalysed by holo-[acyl-carrier protein] synthase: acpS (AMF_375).
  (S)-2-Acetolactate => (R)-2,3-Dihydroxy-3-methylbutanoate. (R)-2,3-Dihydroxy-3-methylbutanoate + NADP+ <=> (S)-2-Acetolactate + NADPH + H+ (R04439, EC 1.1.1.86). Catalysed by ketol-acid reductoisomerase: ilvC (AMF_990).
  Pantetheine => Pantetheine 4'-phosphate. ATP + Pantetheine <=> ADP + Pantetheine 4'-phosphate (R02971, EC 2.7.1.33). Catalysed by type III pantothenate kinase: AMF_201.
  N-((R)-Pantothenoyl)-L-cysteine => (R)-4'-Phosphopantothenoyl-L-cysteine. ATP + N-((R)-Pantothenoyl)-L-cysteine <=> ADP + (R)-4'-Phosphopantothenoyl-L-cysteine (R04391, EC 2.7.1.33). Catalysed by type III pantothenate kinase: AMF_201.
